NEGR1: predicted functional interactions
Reactome functional interaction network. Organism: Homo sapiens.

NEGR1 has a predicted functional interaction (classifier score) with LSAMP (0.97), NTM (0.94).